Organism: Sus scrofa

Inferred computationally, by protein orthology, from the curated human pathway; names of forms and residue numbers follow that pathway's proteins.

Steps in order:

Step 1: TRiC/CCT binds unfolded G-protein beta subunit
Reaction: CCT/TRiC:ADP + Unfolded GNB -> Unfolded G-protein beta subunit:CCT/TRiC:ADP
Location: cytosol
Where:
  CCT/TRiC:ADP = complex of 8 ADP, CCT2, TCP1, CCT5, CCT4, CCT3, CCT7, CCT6, CCT8
  CCT6 = any of CCT6A, CCT6B
  Unfolded GNB = any of GNB2, GNB3, Homologues of GNB4, GNB5
  Homologues of GNB4 = any of GNB4, GNB1
  Unfolded G-protein beta subunit:CCT/TRiC:ADP = complex of CCT/TRiC:ADP, Unfolded GNB
Evidence (PubMed): 25675501, 16702223
Next: step 2

Step 2: ATP binds G-protein beta associated TRiC/CCT
Reaction: Unfolded G-protein beta subunit:CCT/TRiC:ADP + ATP -> ADP + Unfolded G-protein beta subunit:CCT/TRiC:ATP
Location: cytosol
Where:
  Unfolded G-protein beta subunit:CCT/TRiC:ATP = complex of CCT/TriC:ATP, Unfolded GNB
  CCT/TriC:ATP = complex of CCT2, TCP1, CCT5, CCT4, 8 ATP, CCT3, CCT7, CCT6, CCT8
Evidence (PubMed): 9153422
Next: step 3

Step 3: ATP hydrolysis promotes folding of G-protein beta by TRiC/CCT
Reaction: Unfolded G-protein beta subunit:CCT/TRiC:ATP -> Unfolded G-protein beta subunit:CCT/TRiC:ADP + Pi
Location: cytosol
Evidence (PubMed): 15889144, 25675501, 16717095
Next: step 5

Step 4: CK2 phosphorylates PDCL
Reaction: 4 ATP + PDCL -> 4 ADP + phospho-PDCL
Location: cytosol
Enzyme or catalyst: Casein kinase II, protein serine/threonine kinase activity (EC 2.7.11.-)
Where:
  phospho-PDCL: with O-phospho-L-serine at 18, O-phospho-L-serine at 19, O-phospho-L-serine at 20, O-phospho-L-serine at 25
  Casein kinase II = complex of 2 CSNK2(A1:A1/A1:A2/A2:A2), 2 CSNK2B (LY6G5B)
  CSNK2(A1:A1/A1:A2/A2:A2) = any of CSNK2A1 dimer, CSNK2A2 dimer, CSNK2A1:CSNK2A2
  CSNK2A1 dimer = complex of 2 CSNK2A1
  CSNK2A2 dimer = complex of 2 CSNK2A2
  CSNK2A1:CSNK2A2 = complex of CSNK2A1, CSNK2A2
Evidence (PubMed): 15889144, 16717095
Next: step 5

Step 5: PDCL binds G-protein beta and TRiC/CCT
Reaction: Unfolded G-protein beta subunit:CCT/TRiC:ADP + phospho-PDCL -> p-S18,S19,S20,S25-PDCL:Partially folded G-protein beta subunit:CCT/TRiC:ADP
Location: cytosol
Where:
  p-S18,S19,S20,S25-PDCL:Partially folded G-protein beta subunit:CCT/TRiC:ADP = complex of Unfolded G-protein beta subunit:CCT/TRiC:ADP, phospho-PDCL
Evidence (PubMed): 15889144, 25675501, 16717095
Next: step 9, step 6

Step 6: PDCL releases folded G-beta from TRiC/CCT
Reaction: p-S18,S19,S20,S25-PDCL:Partially folded G-protein beta 1-4:CCT/TRiC:ADP -> CCT/TRiC:ADP + p-S18,S19,S20,S25-PDCL:G-protein beta 1-4 subunit
Location: cytosol
Where:
  p-S18,S19,S20,S25-PDCL:Partially folded G-protein beta 1-4:CCT/TRiC:ADP = complex of Partially folded G-protein beta 1-4:CCT/TRiC:ADP, phospho-PDCL
  Partially folded G-protein beta 1-4:CCT/TRiC:ADP = complex of GNB1,GNB2,GNB3,GNB4, CCT/TRiC:ADP
  GNB1,GNB2,GNB3,GNB4 = any of GNB2, GNB3, Homologues of GNB4
  p-S18,S19,S20,S25-PDCL:G-protein beta 1-4 subunit = complex of GNB1,GNB2,GNB3,GNB4, phospho-PDCL
Evidence (PubMed): 15889144, 19376773, 25675501, 16717095
Next: step 7

Step 7: PDCL promotes formation of G-beta:G-gamma heterodimers
Reaction: G-protein gamma subunit [plasma membrane] + p-S18,S19,S20,S25-PDCL:G-protein beta 1-4 subunit [cytosol] -> p-S18,S19,S20,S25-PDCL:G-protein beta 1-4:gamma complex [plasma membrane]
Where:
  G-protein gamma subunit = any of GNG2, GNG3, GNG4, GNG5, GNG7, GNG8, Homologues of GNGT2, GNG10, GNG11, GNG12, GNG13, GNGT1
  Homologues of GNGT2 = any of LOC110255211, LOC100621431
  p-S18,S19,S20,S25-PDCL:G-protein beta 1-4:gamma complex = complex of G-protein beta 1-4:gamma complex, phospho-PDCL
  G-protein beta 1-4:gamma complex = complex of GNB1,GNB2,GNB3,GNB4, G-protein gamma subunit
Evidence (PubMed): 15889144, 23637185, 25675501, 16717095
Next: step 8

Step 8: G-protein alpha releases G-protein heterotrimer from PDCL
Reaction: p-S18,S19,S20,S25-PDCL:G-protein beta 1-4:gamma complex [plasma membrane] + G-protein alpha (q/11/14/15) [plasma membrane] -> G-protein heterotrimer [plasma membrane] + phospho-PDCL [cytosol]
Where:
  G-protein alpha (q/11/14/15) = any of GNA11, GNA14, GNAQ
  G-protein heterotrimer = complex of GNB1,GNB2,GNB3,GNB4, G-protein alpha (q/11/14/15), G-protein gamma subunit
Evidence (PubMed): 15889144, 25675501

Step 9: PDCL promotes G-protein beta 5 folding
Reaction: p-S18,S19,S20,S25-PDCL:Partially folded GNB5:CCT/TRiC:ADP -> GNB5:CCT/TRiC:ADP + phospho-PDCL
Location: cytosol
Where:
  p-S18,S19,S20,S25-PDCL:Partially folded GNB5:CCT/TRiC:ADP = complex of GNB5:CCT/TRiC:ADP, phospho-PDCL
  GNB5:CCT/TRiC:ADP = complex of GNB5, CCT/TRiC:ADP
Evidence (PubMed): 19376773
Next: step 10

Step 10: RGS proteins bind GNB5 and CCT/TRiC
Reaction: RGS7,RGS9,(RGS6,RGS11) [plasma membrane] + GNB5:CCT/TRiC:ADP [cytosol] -> RGS7,RGS9,(RGS6,RGS11):GNB5:CCT/TRiC:ADP [plasma membrane]
Where:
  RGS7,RGS9,(RGS6,RGS11) = any of RGS7, RGS9(1-674), RGS6, RGS11
  RGS7,RGS9,(RGS6,RGS11):GNB5:CCT/TRiC:ADP = complex of RGS7,RGS9,(RGS6,RGS11), GNB5:CCT/TRiC:ADP
Evidence (PubMed): 19376773, 25659125
Next: step 11

Step 11: Release of GNB5:RGS dimers from CCT/TRiC
Reaction: RGS7,RGS9,(RGS6,RGS11):GNB5:CCT/TRiC:ADP [plasma membrane] -> GNB5:(RGS7,RGS9,(RGS6,RGS11)) [plasma membrane] + CCT/TRiC:ADP [cytosol]
Where:
  GNB5:(RGS7,RGS9,(RGS6,RGS11)) = complex of RGS7,RGS9,(RGS6,RGS11), GNB5
Evidence (PubMed): 19376773, 25659125

Genes (38): CCT2, CCT3, CCT4, CCT5, CCT6A, CCT6B, CCT7, CCT8, CSNK2A1, CSNK2A2, GNA11, GNA14, GNAQ, GNB1, GNB2, GNB3, GNB4, GNB5, GNG10, GNG11, GNG12, GNG13, GNG2, GNG3, GNG4, GNG5, GNG7, GNG8, GNGT1, LOC100621431, LOC110255211, LY6G5B, PDCL, RGS11, RGS6, RGS7, RGS9, TCP1

Name of the pathway: Cooperation of PDCL (PhLP1) and TRiC/CCT in G-protein beta folding
Reactome R-SSC-6814122

Parent pathway: Chaperonin-mediated protein folding

Evidence (PubMed): 15889144, 19376773, 26613416, 17363375, 23637185, 25675501, 16717095, 25659125, 16702223